# D4A746
Organism: Rattus norvegicus (translated from human by orthology)
Evidence: text mining, prediction, high-throughput screens or automatic expansion of pathway diagrams; not curated as such by hand
Identifier: D4A746

Text-mined or predicted regulation:
1. Transcription factors without a cited paper, each regulates transcription of D4A746: A0A8I5ZMQ8, Egr1, Ets1, Fos, Tfap2c [PAZAR, DoRothEA confidence D]; E2f4 [ARACNe-GTEx, PAZAR, DoRothEA confidence D]; Mynn, Nfyb, Usf2 [ReMap, DoRothEA confidence D]